Pantothenate and CoA biosynthesis - Thiocapsa bogorovii
KEGG pathway tbog00770
Organism: Thiocapsa bogorovii (Prokaryotes > Bacteria > other Gammaproteobacteria > Thiocapsa)
Genes are placed on KEGG's reference pathway by orthology. The organism may not use every step.
Class: Metabolism > Metabolism of cofactors and vitamins

Coenzyme A biosynthesis, pantothenate => CoA (module M00120, complete in this genome):
(1) Pantothenate => D-4'-Phosphopantothenate. ATP + Pantothenate <=> ADP + D-4'-Phosphopantothenate (R03018, EC 2.7.1.33). Catalysed by type III pantothenate kinase: LT988_09040.
(2) D-4'-Phosphopantothenate => (R)-4'-Phosphopantothenoyl-L-cysteine. CTP + D-4'-Phosphopantothenate + L-Cysteine <=> CMP + Diphosphate + (R)-4'-Phosphopantothenoyl-L-cysteine (R04231, EC 6.3.2.5). Catalysed by phosphopantothenoylcysteine decarboxylase / phosphopantothenate---cysteine ligase: coaBC (LT988_13265).
(3) (R)-4'-Phosphopantothenoyl-L-cysteine => Pantetheine 4'-phosphate. (R)-4'-Phosphopantothenoyl-L-cysteine <=> Pantetheine 4'-phosphate + CO2 (R03269, EC 4.1.1.36). Catalysed by phosphopantothenoylcysteine decarboxylase / phosphopantothenate---cysteine ligase: coaBC.
(4) Pantetheine 4'-phosphate <=> Dephospho-CoA. ATP + Pantetheine 4'-phosphate <=> Diphosphate + Dephospho-CoA (R03035, EC 2.7.7.3). Catalysed by pantetheine-phosphate adenylyltransferase: coaD (LT988_12320).
(5) Dephospho-CoA => CoA. ATP + Dephospho-CoA <=> ADP + CoA (R00130, EC 2.7.1.24). Catalysed by dephospho-CoA kinase: coaE (LT988_16625).

Pantothenate biosynthesis, valine/L-aspartate => pantothenate (module M00119, partly present):
(1) L-Valine <=> 3-Methyl-2-oxobutanoic acid. L-Valine + 2-Oxoglutarate <=> 3-Methyl-2-oxobutanoic acid + L-Glutamate (R01214, EC 2.6.1.42). Catalysed by branched-chain amino acid aminotransferase: LT988_10280.
(2) 3-Methyl-2-oxobutanoic acid => 2-Dehydropantoate. 5,10-Methylenetetrahydrofolate + 3-Methyl-2-oxobutanoic acid + H2O <=> Tetrahydrofolate + 2-Dehydropantoate (R01226, EC 2.1.2.11). Catalysed by 3-methyl-2-oxobutanoate hydroxymethyltransferase: panB (LT988_04470).
(3) 2-Dehydropantoate <=> (R)-Pantoate. Reaction R02472. No gene is listed for this step.
(4) New starting compound: L-Aspartate => beta-Alanine. L-Aspartate <=> beta-Alanine + CO2 (R00489, EC 4.1.1.11). Catalysed by aspartate 1-decarboxylase: LT988_04460.
(5) (R)-Pantoate + beta-Alanine => Pantothenate. ATP + (R)-Pantoate + beta-Alanine <=> AMP + Diphosphate + Pantothenate (R02473, EC 6.3.2.1). Catalysed by pantoate--beta-alanine ligase: panC (LT988_04465).

Further reactions:
* Pantetheine 4'-phosphate <=> Dephospho-CoA. Dephospho-CoA + H2O <=> Pantetheine 4'-phosphate + AMP (R03036, EC 3.6.1.9). Catalysed by nucleoside triphosphate diphosphatase: mazG (LT988_03180).
* CoA + Apo-[acyl-carrier protein] => Acyl-carrier protein + Adenosine 3',5'-bisphosphate. CoA + Apo-[acyl-carrier protein] <=> Adenosine 3',5'-bisphosphate + Acyl-carrier protein (R01625, EC 2.7.8.-). Catalysed by 4'-phosphopantetheinyl transferase: LT988_14695, LT988_22170.
* Pyruvate => (S)-2-Acetolactate. (S)-2-Acetolactate + CO2 <=> 2 Pyruvate (R00226, EC 2.2.1.6). Catalysed by acetolactate synthase I/II/III large subunit: ilvB (LT988_06320), LT988_22930; acetolactate synthase I/III small subunit: ilvN (LT988_22935).
* (S)-2-Acetolactate => (R)-2,3-Dihydroxy-3-methylbutanoate. (R)-2,3-Dihydroxy-3-methylbutanoate + NADP+ <=> (S)-2-Acetolactate + NADPH + H+ (R04439, EC 1.1.1.86). Catalysed by ketol-acid reductoisomerase: ilvC (LT988_22940).
* (R)-2,3-Dihydroxy-3-methylbutanoate => 3-Methyl-2-oxobutanoic acid. (R)-2,3-Dihydroxy-3-methylbutanoate <=> 3-Methyl-2-oxobutanoic acid + H2O (R04441, EC 4.2.1.9). Catalysed by dihydroxy-acid dehydratase: ilvD (LT988_23370).
* Pantetheine => Pantetheine 4'-phosphate. ATP + Pantetheine <=> ADP + Pantetheine 4'-phosphate (R02971, EC 2.7.1.33). Catalysed by type III pantothenate kinase: LT988_09040.
* N-((R)-Pantothenoyl)-L-cysteine => (R)-4'-Phosphopantothenoyl-L-cysteine. ATP + N-((R)-Pantothenoyl)-L-cysteine <=> ADP + (R)-4'-Phosphopantothenoyl-L-cysteine (R04391, EC 2.7.1.33). Catalysed by type III pantothenate kinase: LT988_09040.

Modules complete in this genome:
* Valine/isoleucine biosynthesis, pyruvate => valine / 2-oxobutanoate => isoleucine (M00019)
* Coenzyme A biosynthesis, pantothenate => CoA (M00120)
